MapMan bin: Solute transport > channels > anion channel (SLAC)
Species: Schrenkiella parvula
Database: MapMan bin assignment (PLAZA 5.0)
Identifier: 24.3.10
Parent bin: Solute transport > channels

Genes assigned to this bin (5):
Sp1g11080 Sp2g02360 Sp2g02370 Sp2g23280 Sp7g25930
